Pathway: RNA polymerase - Bifidobacterium indicum
KEGG pathway bii03020
Organism: Bifidobacterium indicum (Prokaryotes > Bacteria > Actinomycetota > Bifidobacterium)
Projected from a reference pathway through KEGG orthologs, so not all of it need apply to this organism.
Class: Genetic Information Processing > Transcription

[Genes]
BINDI_0285: DNA-directed RNA polymerase subunit beta [K03043; EC 2.7.7.6]
BINDI_0286: DNA-directed RNA polymerase subunit beta' [K03046; EC 2.7.7.6]
BINDI_1070: DNA-directed RNA polymerase subunit alpha [K03040; EC 2.7.7.6]
BINDI_0887: DNA-directed RNA polymerase, omega subunit [K03060; EC 2.7.7.6]
